Carbohydrate-active enzymes of one genome, by CAZy family (locus or protein name [GenBank protein]).
Glycoside Hydrolases (GH) in 53 proteins; GlycosylTransferases (GT) in 46 proteins; Carbohydrate Esterases (CE) in 1 proteins; Carbohydrate-Binding Modules (CBM) in 15 proteins

GH1 (11): MH1LPH_27860 (BgL) [BDZ32320.1]; MH1LPH_27440 (Pbg9) [BDZ32278.1]; MH1LPH_01290 (Pbg6) [BDZ29663.1]; MH1LPH_21690 (Pbg5) [BDZ31703.1]; MH1LPH_06620 [BDZ30196.1]; MH1LPH_24150 (Pbg8) [BDZ31949.1]; MH1LPH_21680 (Pbg4) [BDZ31702.1]; MH1LPH_01090 [BDZ29643.1]; MH1LPH_26580 [BDZ32192.1]; MH1LPH_23140 [BDZ31848.1]; MH1LPH_27450 (Pbg10) [BDZ32279.1]
GH3 (1): MH1LPH_01490 [BDZ29683.1]
GH4 (2): MH1LPH_27730 (Sima_1) [BDZ32307.1]; MH1LPH_27770 (Sima_2) [BDZ32311.1]
GH13 (8): MH1LPH_01530 (Mala1) [BDZ29687.1]; MH1LPH_02260 (Trea_1) [BDZ29760.1]; MH1LPH_27990 (DexB) [BDZ32333.1]; MH1LPH_00210 (MalZ) [BDZ29555.1]; MH1LPH_01580 (MalS) [BDZ29692.1]; MH1LPH_01710 [BDZ29705.1]; MH1LPH_25470 (Trea_2) [BDZ32081.1]; MH1LPH_01680 [BDZ29702.1]
GH20 (1): MH1LPH_28030 (GcnA) [BDZ32337.1]
GH25 (3): MH1LPH_21980 [BDZ31732.1]; MH1LPH_01070 [BDZ29641.1]; MH1LPH_09220 (LyS) [BDZ30456.1]
GH25+CBM50 (2): MH1LPH_11130 [BDZ30647.1]; MH1LPH_16800 [BDZ31214.1]
GH31 (1): MH1LPH_01500 [BDZ29684.1]
GH32 (1): MH1LPH_01660 (ScrB) [BDZ29700.1]
GH36 (2): MH1LPH_01630 [BDZ29697.1]; MH1LPH_03260 [BDZ29860.1]
GH38 (1): MH1LPH_27880 [BDZ32322.1]
GH46 (1): MH1LPH_02310 [BDZ29765.1]
GH63 (1): MH1LPH_07630 [BDZ30297.1]
GH65 (3): MH1LPH_01600 (MapB) [BDZ29694.1]; MH1LPH_02300 (TreP) [BDZ29764.1]; MH1LPH_00250 [BDZ29559.1]
GH73 (2): MH1LPH_09010 (Acm1) [BDZ30435.1]; MH1LPH_20670 (Acm2) [BDZ31601.1]
GH78 (1): MH1LPH_06940 [BDZ30228.1]
GH92 (1): MH1LPH_27910 [BDZ32325.1]
GH125 (2): MH1LPH_27890 [BDZ32323.1]; MH1LPH_27660 [BDZ32300.1]
GH126 (1): MH1LPH_02970 [BDZ29831.1]
GH170 (3): MH1LPH_27510 [BDZ32285.1]; MH1LPH_21650 [BDZ31699.1]; MH1LPH_24520 [BDZ31986.1]
GHnc (2): MH1LPH_29060 [BDZ32440.1]; MH1LPH_16940 (Pi314) [BDZ31228.1]
GT1 (2): MH1LPH_17790 (CpsF) (fragment) [BDZ31313.1]; MH1LPH_17780 (CpsG) (fragment) [BDZ31312.1]
GT2 (15): MH1LPH_02980 [BDZ29832.1]; MH1LPH_13830 [BDZ30917.1]; MH1LPH_02990 (BcsA) [BDZ29833.1]; MH1LPH_18030 [BDZ31337.1]; MH1LPH_13520 [BDZ30886.1]; MH1LPH_11900 (Ica1) [BDZ30724.1]; MH1LPH_18020 [BDZ31336.1]; MH1LPH_23500 (Ica2) [BDZ31884.1]; MH1LPH_21730 [BDZ31707.1]; MH1LPH_09440 [BDZ30478.1]; MH1LPH_17870 (fragment) [BDZ31321.1]; MH1LPH_05740 (Ica3) [BDZ30108.1]; MH1LPH_09540 [BDZ30488.1]; MH1LPH_18050 [BDZ31339.1]; MH1LPH_17760 [BDZ31310.1]
GT4 (13): MH1LPH_10080 [BDZ30542.1]; MH1LPH_00560 [BDZ29590.1]; MH1LPH_03450 (Tage3_1) [BDZ29879.1]; MH1LPH_19140 (Tage3_2) [BDZ31448.1]; MH1LPH_09570 (WaaB) [BDZ30491.1]; MH1LPH_00570 [BDZ29591.1]; MH1LPH_22290 (Tage5) [BDZ31763.1]; MH1LPH_19150 (Tage2_2) [BDZ31449.1]; MH1LPH_03440 (Tage2_1) [BDZ29878.1]; MH1LPH_00540 [BDZ29588.1]; MH1LPH_22300 (Tage6) [BDZ31764.1]; MH1LPH_02920 (Tage4) [BDZ29826.1]; MH1LPH_10070 [BDZ30541.1]
GT5 (1): MH1LPH_00190 (GlgA) [BDZ29553.1]
GT8 (2): MH1LPH_03800 [BDZ29914.1]; MH1LPH_23710 [BDZ31905.1]
GT26 (1): MH1LPH_04400 (TagA) [BDZ29974.1]
GT28 (1): MH1LPH_16300 (MurG) [BDZ31164.1]
GT32 (1): MH1LPH_17770 (CpsM) [BDZ31311.1]
GT35 (1): MH1LPH_00200 (GlgP) [BDZ29554.1]
GT51 (2): MH1LPH_11560 (Pbp2A) [BDZ30690.1]; MH1LPH_13250 (Pbp1A) [BDZ30859.1]
GT101 (1): MH1LPH_17740 [BDZ31308.1]
GT111 (1): MH1LPH_09530 (Cps1D) [BDZ30487.1]
GT113 (1): MH1LPH_09550 [BDZ30489.1]
GT119 (2): MH1LPH_18740 (Roda2) [BDZ31408.1]; MH1LPH_15860 (FtsW) [BDZ31120.1]
GT130 (1): MH1LPH_18040 [BDZ31338.1]
GTnc (1): MH1LPH_18000 [BDZ31334.1]
CE9 (1): MH1LPH_04380 (NagA) [BDZ29972.1]
CBM34+GH13 (1): MH1LPH_21570 [BDZ31691.1]
CBM48+GH13 (1): MH1LPH_00160 (GlgB) [BDZ29550.1]
CBM50 (8): MH1LPH_28510 [BDZ32385.1]; MH1LPH_22310 [BDZ31765.1]; MH1LPH_02620 [BDZ29796.1]; MH1LPH_14360 [BDZ30970.1]; MH1LPH_02630 [BDZ29797.1]; MH1LPH_07930 [BDZ30327.1]; MH1LPH_02600 [BDZ29794.1]; MH1LPH_26910 [BDZ32225.1]
CBM50+CBM50 (2): MH1LPH_16010 [BDZ31135.1]; MH1LPH_04530 [BDZ29987.1]
CBM50+GHnc (1): MH1LPH_03880 [BDZ29922.1]

Together, these records describe Lactiplantibacillus brownii MH-1.